# Integrin signaling - Anthonomus grandis grandis (boll weevil)
KEGG pathway agrg04518
Organism: Anthonomus grandis grandis (boll weevil) (Eukaryotes > Animals > Insects > Coleoptera)
Projected from a reference pathway through KEGG orthologs, so not all of it need apply to this organism.
Only part of this genome's gene assignments is listed here.

Interactions and regulation (reference wiring, genes placed by orthology):
* Key: -> activation, -| inhibition, => induced expression, =| repressed expression, --- binding, -+- dissociation, ..> indirect effect, -/- lost interaction, ... state change.
* 126735952 [THBS2S] -> 126735380 [ITGA4]
* Col4a1 group (Col4a1, LanA, LanB1, 126737814 [COL1A], 126735378 [COL9A], 126735952 [THBS2S], 126743741 [LAMA1_2], 126747628 [LAMC1], 126747638 [LAMC1], 126740857 [VWF]) -> 126735380 [ITGA4]
* 126735380 [ITGA4] -> rhea; 126749280 [VCL]; 126746549 [PXN]; 126735427 [ACTN1_4]; 126736891 [FERMT2]; the complex of 126739155 [PARV] + stck + Ilk; Fak; Src64B/126739356 [SRC]/126739362 [SRC]
* 126746549 [PXN] -> 126734776 [ACTB_G1] group (126734776 [ACTB_G1], 126734801 [ACTB_G1], 126734809 [ACTB_G1], 126736252 [ACTB_G1], 126738000 [ACTB_G1], 126740784 [ACTB_G1], 126747716 [ACTB_G1])
* 126749280 [VCL] -> 126734776 [ACTB_G1] group
* rhea -> 126734776 [ACTB_G1] group
* the complex of 126739155 [PARV] + stck + Ilk -> 126734776 [ACTB_G1] group
* 126735427 [ACTN1_4] -> 126734776 [ACTB_G1] group
* Src64B/126739356 [SRC]/126739362 [SRC] -> Pi3K21B/Pi3K92E
* Pi3K21B/Pi3K92E -> 126738155 [AKT] (indirect effect)
* 126738155 [AKT] -> Tor (phosphorylation)
* Fak -> Pi3K21B/Pi3K92E
* Ilk -| sgg (phosphorylation)
* Ilk -> 126738155 [AKT] (phosphorylation)
* sgg -| 126741911 [CTNNB1] (phosphorylation)
* 126741911 [CTNNB1] -> 126737730 [CCND3] (indirect effect)
* Rac1 -> 126734776 [ACTB_G1] group (indirect effect)
* Cdc42/126747166 [CDC42] -> 126734776 [ACTB_G1] group (indirect effect)

Genes:
* Pi3K92E (126742494): phosphatidylinositol 4,5-bisphosphate 3-kinase catalytic subunit delta isoform [K00922; EC 2.7.1.153]
* 126741911: catenin beta 1 [K02105]
* Pi3K21B (126748963): phosphoinositide-3-kinase regulatory subunit alpha/beta/delta [K02649]
* sgg (126738978): glycogen synthase kinase-3 beta isoform X1 [K03083; EC 2.7.11.26]
* 126740857: von Willebrand factor [K03900]
* Egfr (126744981): epidermal growth factor receptor isoform X1 [K04361; EC 2.7.10.1]
* Rac1 (126739240): ras-related protein Rac1 [K04392]
* Cdc42 (126741029): cdc42 homolog [K04393]
* 126747166: cdc42 homolog [K04393]
* 126738155: RAC serine/threonine-protein kinase isoform X1 [K04456; EC 2.7.11.1]
* 126735952: thrombospondin 2/3/4/5 [K04659]
* 126749572: insulin-like peptide receptor isoform X1 [K05087; EC 2.7.10.1]
* 126735786: vascular endothelial growth factor receptor 1-like [K05096; EC 2.7.10.1]
* 126735787: vascular endothelial growth factor receptor 1-like [K05096; EC 2.7.10.1]
* 126747628: laminin subunit gamma-1-like isoform X1 [K05635]
* 126747638: laminin subunit gamma-1-like [K05635]
* LanB1 (126749194): laminin, beta 1 [K05636]
* 126743741: laminin, alpha 1/2 [K05637]
* 126734776: actin, cytoplasmic 2-like [K05692]
* 126734801: actin-5C-like [K05692]
* 126734809: actin-5C [K05692]
* 126736252: actin, muscle [K05692]
* 126738000: actin, muscle [K05692]
* 126740784: actin, acrosomal process isoform-like [K05692]
* 126747716: actin, muscle-like [K05692]
* 126735427: actinin alpha 1/4 [K05699]
* 126749280: vinculin [K05700]
* 126739356: tyrosine-protein kinase Src64B-like isoform X1 [K05704; EC 2.7.10.2]
* 126739362: tyrosine-protein kinase Src64B-like [K05704; EC 2.7.10.2]
* Src64B (126740022): tyrosine-protein kinase Src64B isoform X1 [K05704; EC 2.7.10.2]
* Fak (126744781): focal adhesion kinase 1 isoform X1 [K05725; EC 2.7.10.2]
* 126746549: paxillin [K05760]
* 126737814: collagen type I alpha [K06236]
* Col4a1 (126744250): collagen alpha-1(IV) chain isoform X1 [K06237]
* LanA (126739393): laminin, alpha 3/5 [K06240]
* rhea (126735790): talin [K06271]
* Ilk (126747381): integrin-linked protein kinase [K06272; EC 2.7.11.1]
* 126739155: parvin [K06275]
* 126735380: integrin alpha 4 [K06483]
* Tor (126738051): serine/threonine-protein kinase Tor [K07203; EC 2.7.11.1]
* 126735378: collagen type IX alpha [K08131]
* 126737730: G1/S-specific cyclin-D3 [K10152]
* 126736891: kindlin 2 [K17083]
* stck (126747599): LIM and senescent cell antigen-like-containing domain protein 1/2 [K23354]
